Organism: Photorhabdus thracensis. Proteins placed by automatic annotation (unreviewed entries).

Sub-pathway: AMP from IMP
Step 1 of 2: adenylosuccinate synthase (EC 6.3.4.4). Genes: purA (VY86_04055, A0A0F7LJ23), purA (VY86_06255, A0A0F7LV78)
  IMP + L-aspartate + GTP = N(6)-(1,2-dicarboxyethyl)-AMP + GDP + phosphate + 2 H(+) [RHEA:15753]
Step 2 of 2: adenylosuccinate lyase (EC 4.3.2.2). Genes: VY86_17290 (A0A0F7LSD4)
  N(6)-(1,2-dicarboxyethyl)-AMP = fumarate + AMP [RHEA:16853]
  (2S)-2-[5-amino-1-(5-phospho-beta-D-ribosyl)imidazole-4-carboxamido]succinate = 5-amino-1-(5-phospho-beta-D-ribosyl)imidazole-4-carboxamide + fumarate [RHEA:23920]

Pathway: AMP biosynthesis via de novo pathway (purine metabolism) in Photorhabdus thracensis.
